Glycerophospholipid metabolism - Melioribacter roseus
KEGG pathway mro00564
Organism: Melioribacter roseus (Prokaryotes > Bacteria > Ignavibacteriota > Melioribacter)
Genes are placed on KEGG's reference pathway by orthology. The organism may not use every step.
Class: Metabolism > Lipid metabolism

Phosphatidylethanolamine (PE) biosynthesis, PA => PS => PE (module M00093, complete in this genome):
1) Phosphatidate => CDP-diacylglycerol. CTP + Phosphatidate <=> Diphosphate + CDP-diacylglycerol (R01799, EC 2.7.7.41). Catalysed by phosphatidate cytidylyltransferase: MROS_1632.
2) CDP-diacylglycerol => Phosphatidylserine. CDP-diacylglycerol + L-Serine <=> CMP + Phosphatidylserine (R01800, EC 2.7.8.8). Catalysed by CDP-diacylglycerol---serine O-phosphatidyltransferase: MROS_2708.
3) Phosphatidylserine => Phosphatidylethanolamine. Phosphatidylserine <=> Phosphatidylethanolamine + CO2 (R02055, EC 4.1.1.65). Catalysed by phosphatidylserine decarboxylase: MROS_2707.

Further reactions:
* sn-Glycero-3-phosphocholine => sn-Glycerol 3-phosphate + Choline. sn-Glycero-3-phosphocholine + H2O <=> Choline + sn-Glycerol 3-phosphate (R01030, EC 3.1.4.46). Catalysed by glycerophosphoryl diester phosphodiesterase: MROS_1054.
* sn-Glycerol 3-phosphate <=> Glycerone phosphate. sn-Glycerol 3-phosphate + NAD+ <=> Glycerone phosphate + NADH + H+ (R00842, EC 1.1.1.94). Catalysed by glycerol-3-phosphate dehydrogenase (NAD(P)+): MROS_1831.
* 1-Acyl-sn-glycerol 3-phosphate => Phosphatidate. Phosphatidate + CoA <=> 1-Acyl-sn-glycerol 3-phosphate + Acyl-CoA (R02241, EC 2.3.1.51). Catalysed by 1-acyl-sn-glycerol-3-phosphate acyltransferase: MROS_2648.
* sn-Glycerol 3-phosphate <=> Glycerone phosphate. sn-Glycerol 3-phosphate + NADP+ <=> Glycerone phosphate + NADPH + H+ (R00844, EC 1.1.1.94). Catalysed by glycerol-3-phosphate dehydrogenase (NAD(P)+): MROS_1831.
* sn-Glycerol 3-phosphate <=> Glycerone phosphate. sn-Glycerol 3-phosphate + FAD <=> Glycerone phosphate + FADH2 (R00848, EC 1.1.5.3). Catalysed by glycerol-3-phosphate dehydrogenase: MROS_1053.
* sn-Glycerol 3-phosphate => 1-Acyl-sn-glycerol 3-phosphate. Acyl phosphate + sn-Glycerol 3-phosphate <=> 1-Acyl-sn-glycerol 3-phosphate + Orthophosphate (R12241, EC 2.3.1.275). Catalysed by acyl phosphate:glycerol-3-phosphate acyltransferase: MROS_1832, MROS_2697.
* sn-Glycero-3-phosphoethanolamine => Ethanolamine + sn-Glycerol 3-phosphate. sn-Glycero-3-phosphoethanolamine + H2O <=> Ethanolamine + sn-Glycerol 3-phosphate (R01470, EC 3.1.4.46). Catalysed by glycerophosphoryl diester phosphodiesterase: MROS_1054.
* CDP-diacylglycerol => Phosphatidylglycerophosphate. CDP-diacylglycerol + sn-Glycerol 3-phosphate <=> CMP + Phosphatidylglycerophosphate (R01801, EC 2.7.8.5). Catalysed by CDP-diacylglycerol---glycerol-3-phosphate 3-phosphatidyltransferase: MROS_2432.
* Phosphatidylglycerophosphate => Phosphatidylglycerol. Phosphatidylglycerophosphate + H2O <=> Phosphatidylglycerol + Orthophosphate (R02029, EC 3.1.3.27). Catalysed by phosphatidylglycerophosphatase A: MROS_2433.
* CDP-diacylglycerol + Phosphatidylglycerol => Cardiolipin. Phosphatidylglycerol + CDP-diacylglycerol <=> Cardiolipin + CMP (R02030, EC 2.7.8.41). Catalysed by cardiolipin synthase (CMP-forming): MROS_2516.

Modules complete in this genome:
* Phosphatidylethanolamine (PE) biosynthesis, PA => PS => PE (M00093)
